Organism: Cobetia marina JCM 21022, genome GCF_001720485.1 (Gammaproteobacteria); 7 of 7 orthologous groups of one pathway present.

- SsuD, Pyrimidine monooxygenase RutA (COG2141; EC 1.14.99.46): BFX80_RS07615 (WP_084208463.1, 336 aa), BFX80_RS07905 (WP_084208510.1, 304 aa)
  (1) uracil + FMNH2 + NADH + O2 = (Z)-3-ureidoacrylate + FMN + NAD(+) + H2O + H(+). (2) thymine + FMNH2 + NADH + O2 = (Z)-2-methylureidoacrylate + FMN + NAD(+) + H2O + H(+)
- PncA, Ureidoacrylate amidohydrolase (COG1335; EC 3.5.1.110): BFX80_RS01095 (WP_240499636.1, 201 aa), BFX80_RS13275 (WP_205632709.1, 250 aa)
  (1) (Z)-3-ureidoacrylate + H2O + H(+) = (Z)-3-aminoacrylate + NH4(+) + CO2. (2) (Z)-2-methylureidoacrylate + H2O + H(+) = (Z)-2-methylaminoacrylate + NH4(+) + CO2
- RidA, Enamine deaminase RidA (COG0251; EC 3.5.99.10): BFX80_RS00195 (WP_077379872.1, 129 aa), BFX80_RS03835 (WP_084207988.1, 119 aa), BFX80_RS05125 (WP_077374712.1, 127 aa)
  (1) 2-iminobutanoate + H2O = 2-oxobutanoate + NH4(+). (2) 2-iminopropanoate + H2O = pyruvate + NH4(+)
- NfnB, Malonic semialdehyde reductase (COG0778; EC 1.1.1.298): BFX80_RS03475 (WP_077375494.1, 186 aa), BFX80_RS09900 (WP_084208748.1, 219 aa)
  3-hydroxypropanoate + NADP(+) = 3-oxopropanoate + NADPH + H(+)
- YdfG, 3-hydroxy acid dehydrogenase (COG4221; 1.1.1.298;EC 1.1.1.381): BFX80_RS07725 (WP_084208484.1, 234 aa)
  3-hydroxypropanoate + NADP(+) = 3-oxopropanoate + NADPH + H(+); L-allo-threonine + NADP(+) = aminoacetone + CO2 + NADPH
- RutF, NADH-flavin reductase (COG1853; EC 1.5.1.42): BFX80_RS11340 (WP_084208964.1, 171 aa), BFX80_RS15305 (WP_084209347.1, 212 aa)
  FMNH2 + NAD(+) = FMN + NADH + 2 H(+)
- UraA, Xanthine/uracil permease (COG2233): BFX80_RS05480 (WP_127734758.1, 390 aa), BFX80_RS09910 (WP_077376686.1, 476 aa)

Pathway or system: Pyrimidine degradation.
